Reactions with no subsystem in Pseudomonas amygdali pv. aesculi str. 2250 (part 2 of 3)
Subsystem of Pseudomonas_syringae_pv._aesculi_str._2250_SEED_model (yw595/SEED), a genome-scale metabolic model of Pseudomonas amygdali pv. aesculi str. 2250. It holds 365 reactions and 288 genes.

115. Phosphatidylserine decarboxylase (n-C14:1) (rxn09199), EC 4.1.1.65
   2 H+ + phosphatidylserine ditetradec-7-enoyl <-> CO2 + phosphatidylethanolamine ditetradec-7-enoyl  (cytosol)
   Genes: peg.2525

116. Phosphatidylglycerol synthase (n-C14:1) (rxn09110), EC 2.7.8.5
   Glycerol-3-phosphate + CDP-1,2-ditetradec-7-enoylglycerol <-> CMP + Phosphatidylglycerophosphate ditetradec-7-enoyl  (cytosol)
   Genes: peg.4145

117. Lysophospholipase L1 (2-acylglycerophosphotidate, n-C14:1) (periplasm) (rxn08798), EC 3.1.1.5
   H2O + 1-tetradec-7-enoyl-sn-glycerol 3-phosphate <-> H+ + Glycerol-3-phosphate + tetradecenoate  (cytosol)
   Genes: (peg.4697) or (peg.4919)

118. glycerol-3-phosphate acyltransferase (C12:0) (rxn08546), EC 2.3.1.15
   Glycerol-3-phosphate + Dodecanoyl-ACP -> ACP + 1-dodecanoyl-sn-glycerol 3-phosphate  (cytosol)
   Genes: (peg.129) or (peg.2902 and peg.3209)

119. 1-tetradecanoyl-sn-glycerol 3-phosphate O-acyltransferase (n-C12:0) (rxn08083), EC 2.3.1.51
   Dodecanoyl-ACP + 1-dodecanoyl-sn-glycerol 3-phosphate -> ACP + 1,2-didodecanoyl-sn-glycerol 3-phosphate  (cytosol)
   Genes: peg.2489

120. diacylglycerol kinase (n-C12:0) (rxn08294), EC 2.7.1.107
   ATP + 1,2-Diacyl-sn-glycerol didodecanoyl <-> ADP + 1,2-didodecanoyl-sn-glycerol 3-phosphate  (cytosol)
   Genes: peg.5209

121. CDP-diacylglycerol synthetase (n-C12:0) (rxn08306), EC 2.7.7.41
   CTP + 1,2-didodecanoyl-sn-glycerol 3-phosphate <-> PPi + CDP-1,2-didodecanoylglycerol  (cytosol)
   Genes: peg.5172

122. Phosphatidylserine syntase (n-C12:0) (rxn09205), EC 2.7.8.8
   L-Serine + CDP-1,2-didodecanoylglycerol -> CMP + H+ + phosphatidylserine didodecanoyl  (cytosol)
   Genes: peg.4754

123. Phosphatidylserine decarboxylase (n-C12:0) (rxn09197), EC 4.1.1.65
   2 H+ + phosphatidylserine didodecanoyl <-> CO2 + phosphatidylethanolamine didodecanoyl  (cytosol)
   Genes: peg.2525

124. Phosphatidylglycerol synthase (n-C16:1) (rxn09112), EC 2.7.8.5
   Glycerol-3-phosphate + CDP-1,2-dihexadec-9-enoylglycerol <-> CMP + Phosphatidylglycerophosphate dihexadec-9-enoyl  (cytosol)
   Genes: peg.4145

125. Lysophospholipase L2 (2-acylglycerophosphotidate, n-C14:1) (rxn08819), EC 3.1.1.5
   H2O + 2-tetradec-7-enoyl-sn-glycerol 3-phosphate <-> H+ + Glycerol-3-phosphate + tetradecenoate  (cytosol)
   Genes: (peg.4697) or (peg.4919)

126. palmitoyl-glycerol-3-phosphate O-acyltransferase (rxn10202), EC 2.3.1.15
   Glycerol-3-phosphate + Palmitoyl-CoA -> CoA + 1-hexadecanoyl-sn-glycerol 3-phosphate  (cytosol)
   Genes: (peg.129) or (peg.2902 and peg.3209)

127. palmitoyl-1-acylglycerol-3-phosphate O-acyltransferase (rxn10211), EC 2.3.1.51
   Palmitoyl-CoA + 1-hexadecanoyl-sn-glycerol 3-phosphate -> CoA + 1,2-dihexadecanoyl-sn-glycerol 3-phosphate  (cytosol)
   Genes: peg.2489

128. diacylglycerol kinase (n-C16:0) (rxn08297), EC 2.7.1.107
   ATP + 1,2-Diacyl-sn-glycerol dihexadecanoyl <-> ADP + 1,2-dihexadecanoyl-sn-glycerol 3-phosphate  (cytosol)
   Genes: peg.5209

129. CDP-diacylglycerol synthetase (n-C16:0) (rxn08309), EC 2.7.7.41
   CTP + 1,2-dihexadecanoyl-sn-glycerol 3-phosphate <-> PPi + CDP-1,2-dihexadecanoylglycerol  (cytosol)
   Genes: peg.5172

130. Phosphatidylserine syntase (n-C16:0) (rxn09208), EC 2.7.8.8
   L-Serine + CDP-1,2-dihexadecanoylglycerol -> CMP + H+ + phosphatidylserine dihexadecanoyl  (cytosol)
   Genes: peg.4754

131. Phosphatidylserine decarboxylase (n-C16:0) (rxn09200), EC 4.1.1.65
   2 H+ + phosphatidylserine dihexadecanoyl <-> CO2 + phosphatidylethanolamine dihexadecanoyl  (cytosol)
   Genes: peg.2525

132. 1-hexadecanoyl-sn-glycerol 3-phosphate O-acyltransferase (n-C16:0) (rxn08086), EC 2.3.1.51
   Palmitoyl-ACP + 1-hexadecanoyl-sn-glycerol 3-phosphate -> ACP + 1,2-dihexadecanoyl-sn-glycerol 3-phosphate  (cytosol)
   Genes: peg.2489

133. glycerol-3-phosphate acyltransferase (C18:0) (rxn08551), EC 2.3.1.15
   Glycerol-3-phosphate + Octadecanoyl-ACP -> ACP + 1-octadecanoyl-sn-glycerol 3-phosphate  (cytosol)
   Genes: (peg.129) or (peg.2902 and peg.3209)

134. 1-octadecanoyl-sn-glycerol 3-phosphate O-acyltransferase (n-C18:0) (rxn08088), EC 2.3.1.51
   Octadecanoyl-ACP + 1-octadecanoyl-sn-glycerol 3-phosphate -> ACP + 1,2-dioctadecanoyl-sn-glycerol 3-phosphate  (cytosol)
   Genes: peg.2489

135. Phosphatidylglycerol synthase (n-C18:1) (rxn09114), EC 2.7.8.5
   Glycerol-3-phosphate + CDP-1,2-dioctadec-11-enoylglycerol <-> CMP + Phosphatidylglycerophosphate dioctadec-11-enoyl  (cytosol)
   Genes: peg.4145

136. Lysophospholipase L2 (2-acylglycerophosphotidate, n-C12:0) (rxn08817), EC 3.1.1.5
   H2O + 2-dodecanoyl-sn-glycerol 3-phosphate <-> H+ + Glycerol-3-phosphate + ddca  (cytosol)
   Genes: (peg.4697) or (peg.4919)

137. glycerol-3-phosphate acyltransferase (C16:1) (rxn08550), EC 2.3.1.15
   Glycerol-3-phosphate + Hexadecenoyl-ACP -> ACP + 1-hexadec-9-enoyl-sn-glycerol 3-phosphate  (cytosol)
   Genes: (peg.129) or (peg.2902 and peg.3209)

138. 1-hexadec-7-enoyl-sn-glycerol 3-phosphate O-acyltransferase (n-C16:1) (rxn08087), EC 2.3.1.51
   Hexadecenoyl-ACP + 1-hexadec-9-enoyl-sn-glycerol 3-phosphate -> ACP + 1,2-dihexadec-9-enoyl-sn-glycerol 3-phosphate  (cytosol)
   Genes: peg.2489

139. diacylglycerol kinase (n-C16:1) (rxn08298), EC 2.7.1.107
   ATP + 1,2-Diacyl-sn-glycerol dihexadec-9-enoyl <-> ADP + 1,2-dihexadec-9-enoyl-sn-glycerol 3-phosphate  (cytosol)
   Genes: peg.5209

140. CDP-diacylglycerol synthetase (n-C16:1) (rxn08310), EC 2.7.7.41
   CTP + 1,2-dihexadec-9-enoyl-sn-glycerol 3-phosphate <-> PPi + CDP-1,2-dihexadec-9-enoylglycerol  (cytosol)
   Genes: peg.5172

141. Phosphatidylserine syntase (n-C16:1) (rxn09209), EC 2.7.8.8
   L-Serine + CDP-1,2-dihexadec-9-enoylglycerol -> CMP + H+ + phosphatidylserine dihexadec-9-enoyl  (cytosol)
   Genes: peg.4754

142. Phosphatidylserine decarboxylase (n-C16:1) (rxn09201), EC 4.1.1.65
   2 H+ + phosphatidylserine dihexadec-9-enoyl <-> CO2 + phosphatidylethanolamine dihexadec-9enoyl  (cytosol)
   Genes: peg.2525

143. Lysophospholipase L2 (2-acylglycerophosphotidate, n-C16:1) (rxn08821), EC 3.1.1.5
   H2O + 2-hexadec-9-enoyl-sn-glycerol 3-phosphate <-> H+ + Glycerol-3-phosphate + hexadecenoate  (cytosol)
   Genes: (peg.4697) or (peg.4919)

144. glycerol-3-phosphate dehydrogenase (menaquinone-8) (rxn08557), EC 1.1.99.5
   Glycerol-3-phosphate + Menaquinone 8 -> Glycerone-phosphate + Menaquinol 8  (cytosol)
   Genes: peg.4328

145. fumarate reductase (rxn08527), EC 1.3.99.1
   Fumarate + Menaquinol 8 <-> Succinate + Menaquinone 8  (cytosol)
   Genes: peg.563 and peg.564 and peg.565 and peg.566

146. fumarate reductase (rxn08528), EC 1.3.99.1
   Fumarate + 2-Demethylmenaquinol 8 <-> Succinate + 2-Demethylmenaquinone 8  (cytosol)
   Genes: peg.563 and peg.564 and peg.565 and peg.566

147. NADH dehydrogenase (demethylmenaquinone-8 & 0 protons) (rxn08976), EC 1.6.5.2, 1.6.5.3
   NADH + H+ + 2-Demethylmenaquinone 8 -> NAD + 2-Demethylmenaquinol 8  (cytosol)
   Genes: peg.4811

148. Glycolate oxidase (rxn08657)
   Glycolate + 2-Demethylmenaquinone 8 -> Glyoxalate + 2-Demethylmenaquinol 8  (cytosol)
   Genes: peg.3655 and peg.3656 and peg.3657

149. aldehyde dehydrogenase (glyoxylate, NAD) (rxn05734)
   H2O + NAD + Glyoxalate <-> NADH + 2 H+ + Oxalate  (cytosol)
   Genes: (peg.2694) or (peg.1177 and peg.242 and peg.444) or (peg.3494)

150. Glycolate oxidase (rxn08655)
   Glycolate + Ubiquinone-8 <-> Glyoxalate + Ubiquinol-8  (cytosol)
   Genes: peg.3655 and peg.3656 and peg.3657

151. S-adenosylmethione:2-demethylmenaquinone methyltransferase (rxn10094)
   S-Adenosyl-L-methionine + 2-Demethylmenaquinone 8 -> S-Adenosyl-homocysteine + H+ + Menaquinone 8  (cytosol)
   Genes: peg.1284

152. Methyltransferase (rxn11944), EC 2.1.1.-
   S-Adenosyl-homocysteine + H+ + 5-Methyltetrahydropteroyltri-L-glutamate <-> S-Adenosyl-L-methionine + Tetrahydropteroyltri-L-glutamate  (cytosol)
   Genes: (peg.4337) or (peg.1368)

153. Biotin synthase (rxn08180), EC 2.8.1.6
   S-Adenosyl-L-methionine + S + Dethiobiotin -> L-Methionine + H+ + BIOT + 5'-Deoxyadenosine  (cytosol)
   Genes: peg.4481

154. aminopeptidase (rxn12636)
   H2O + H+ + met-L-ala-L <-> L-Alanine + L-Methionine  (cytosol)
   Genes: (peg.5165) or (peg.1025) or (peg.3041) or (peg.4185)

155. aminopeptidase (rxn12644)
   H2O + ala-L-Thr-L <-> L-Alanine + L-Threonine  (cytosol)
   Genes: (peg.5165) or (peg.1025) or (peg.3041) or (peg.4185)

156. aminopeptidase (rxn12642), EC 3.4.13.18
   H2O + Ala-His <-> L-Alanine + L-Histidine  (cytosol)
   Genes: (peg.5165) or (peg.1025) or (peg.3041) or (peg.4185)

157. aminopeptidase (rxn12639), EC 3.4.13.18
   H2O + Ala-Gln <-> L-Alanine + L-Glutamine  (cytosol)
   Genes: (peg.5165) or (peg.1025) or (peg.3041) or (peg.4185)

158. aminopeptidase (rxn12640)
   H2O + ala-L-glu-L <-> L-Glutamate + L-Alanine  (cytosol)
   Genes: (peg.5165) or (peg.1025) or (peg.3041) or (peg.4185)

159. aminopeptidase (rxn12634)
   H2O + gly-glu-L <-> L-Glutamate + Glycine  (cytosol)
   Genes: (peg.5165) or (peg.1025) or (peg.3041) or (peg.4185)

160. Hydrogenobyrinate  <=> Hydrogenobyrinate a,c diamide (rxn11544)
   H2O + 2 ATP + 2 L-Glutamine + Hydrogenobyrinate <-> 2 ADP + PPi + 2 L-Glutamate + Hydrogenobyrinate diamide  (cytosol)
   Genes: peg.2030

161. (5-Glutamyl)-peptide:amino-acid 5-glutamyltransferase (rxn02792), EC 2.3.2.2
   L-Glutamate + H+ + L-3-Cyanoalanine -> H2O + CO2 + gamma-Glutamyl-3-aminopropiononitrile  (cytosol)
   Genes: peg.2729 and peg.5090

162. 4-Hydroxy-L-glutamate:2-oxoglutarate aminotransferase (rxn02339), EC 2.6.1.23
   2-Oxoglutarate + 4-Hydroxy-L-glutamate <-> L-Glutamate + 4-Hydroxy-2-oxoglutarate  (cytosol)
   Genes: (peg.162 and peg.1638 and peg.3607 and peg.558) or (peg.4129)

163. 10-Formyltetrahydrofolate:L-glutamate ligase (ADP-forming) (rxn01210), EC 6.3.2.12
   ATP + L-Glutamate + 10-Formyltetrahydrofolate -> ADP + Phosphate + H+ + 10-Formyl-THF-L-glutamate  (cytosol)
   Genes: peg.3230

164. Gly-Phe aminopeptidase (rxn12846), EC 3.4.11.2
   H2O + Gly-Phe <-> Glycine + L-Phenylalanine  (cytosol)
   Genes: (peg.5165) or (peg.1025) or (peg.3041) or (peg.4185)

165. aminopeptidase (rxn12637), EC 3.4.13.18
   H2O + gly-asp-L <-> Glycine + L-Aspartate  (cytosol)
   Genes: (peg.5165) or (peg.1025) or (peg.3041) or (peg.4185)

166. Gly-Cys aminopeptidase (rxn12844), EC 3.4.11.2
   H2O + Gly-Cys <-> Glycine + L-Cysteine  (cytosol)
   Genes: (peg.5165) or (peg.1025) or (peg.3041) or (peg.4185)

167. aminopeptidase (rxn12645)
   H2O + gly-asn-L <-> Glycine + L-Asparagine  (cytosol)
   Genes: (peg.5165) or (peg.1025) or (peg.3041) or (peg.4185)

168. Gly-Try aminopeptidase (rxn12847), EC 3.4.11.2
   H2O + Gly-Tyr <-> Glycine + L-Tyrosine  (cytosol)
   Genes: (peg.5165) or (peg.1025) or (peg.3041) or (peg.4185)

169. aldehyde dehydrogenase (aminoacetaldehyde, NAD) (rxn05735)
   H2O + NAD + Aminoacetaldehyde <-> NADH + Glycine + 2 H+  (cytosol)
   Genes: (peg.2694) or (peg.1177 and peg.242 and peg.444) or (peg.3494)

170. Gly-Leu aminopeptidase (rxn12845), EC 3.4.11.2
   H2O + Gly-Leu <-> Glycine + L-Leucine  (cytosol)
   Genes: (peg.5165) or (peg.1025) or (peg.3041) or (peg.4185)

171. aminopeptidase (rxn12635), EC 3.4.13.18
   H2O + Gly-Met <-> Glycine + L-Methionine  (cytosol)
   Genes: (peg.5165) or (peg.1025) or (peg.3041) or (peg.4185)

172. aminopeptidase (rxn12641), EC 3.4.13.18
   H2O + L-alanylglycine <-> Glycine + L-Alanine  (cytosol)
   Genes: (peg.5165) or (peg.1025) or (peg.3041) or (peg.4185)

173. aminopeptidase (rxn12646), EC 3.4.13.18
   H2O + Gly-Gln <-> Glycine + L-Glutamine  (cytosol)
   Genes: (peg.5165) or (peg.1025) or (peg.3041) or (peg.4185)

174. aminopeptidase (rxn12643), EC 3.4.13.18
   H2O + Ala-Leu <-> L-Alanine + L-Leucine  (cytosol)
   Genes: (peg.5165) or (peg.1025) or (peg.3041) or (peg.4185)

175. aminopeptidase (rxn12633), EC 3.4.13.18
   H2O + ala-L-asp-L <-> L-Alanine + L-Aspartate  (cytosol)
   Genes: (peg.5165) or (peg.1025) or (peg.3041) or (peg.4185)

176. thiazole phosphate synthesis (rxn09310)
   ATP + L-Tyrosine + L-Cysteine + 1-deoxy-D-xylulose5-phosphate -> H2O + CO2 + PPi + AMP + L-Alanine + 4-Methyl-5--2-phosphoethyl-thiazole + 4-Hydroxy-benzylalcohol  (cytosol)
   Genes: peg.2099 and peg.2375 and peg.2376 and peg.3519 and peg.3955 and peg.4579

177. cysteine synthase (Thiosulfate) (rxn05733), EC 4.2.99.8
   H2S2O3 + O-Acetyl-L-serine + trdrd <-> Acetate + Sulfite + L-Cysteine + trdox  (cytosol)
   Genes: (peg.4901) or (peg.2012)

178. peptide-methionine:thioredoxin-disulfide S-oxidoreductase (rxn07438), EC 1.8.4.12
   H2O + trdox + Peptide-L-methionine <-> trdrd + Peptide-L-methionine (R)-S-oxide  (cytosol)
   Genes: peg.3267

179. APSPTi (rxn05256), EC 1.8.4.10
   APS + trdrd -> AMP + Sulfite + trdox  (cytosol)
   Genes: peg.4045

180. hydrogen peroxide reductase (thioredoxin) (rxn09296), EC 1.11.1.-
   H2O2 + trdrd -> 2 H2O + trdox  (cytosol)
   Genes: (peg.2056) or (peg.5269)

181. L-phenylalanine,tetrahydrobiopterin:oxygen (rxn04989), EC 1.14.16.1
   O2 + L-Phenylalanine + Tetrahydrobiopterin -> L-Tyrosine + 4a-Hydroxytetrahydrobiopterin  (cytosol)
   Genes: peg.4242

182. 4a-hydroxytetrahydrobiopterin hydro-lyase (rxn03236), EC 4.2.1.96
   4a-Hydroxytetrahydrobiopterin <-> H2O + Dihydrobiopterin  (cytosol)
   Genes: peg.4241

183. S-adenosyl-L-methionine:cobalt-factor-II C20-methyltransferase (rxn04046), EC 2.1.1.151
   S-Adenosyl-L-methionine + Cobalt-precorrin 2 <-> S-Adenosyl-homocysteine + H+ + Cobalt-precorrin 3  (cytosol)
   Genes: peg.1712

184. NADH dehydrogenase (menaquinone-8 & 0 protons) (rxn08971), EC 1.6.5.3
   NADH + H+ + Menaquinone 8 -> NAD + Menaquinol 8  (cytosol)
   Genes: peg.4811

185. Malate dehydrogenase (menaquinone 8 as acceptor) (rxn08901), EC 1.1.99.16
   L-Malate + Menaquinone 8 -> Oxaloacetate + Menaquinol 8  (cytosol)
   Genes: peg.2253 and peg.519

186. Glycolate oxidase (rxn08656)
   Glycolate + Menaquinone 8 -> Glyoxalate + Menaquinol 8  (cytosol)
   Genes: peg.3655 and peg.3656 and peg.3657

187. dihydroorotic acid (menaquinone-8) (rxn08336), EC 1.3.3.1
   S-Dihydroorotate + Menaquinone 8 -> Orotate + Menaquinol 8  (cytosol)
   Genes: peg.4012

188. Lysophospholipase L1 (2-acylglycerophosphotidate, n-C18:1) (periplasm) (rxn08802), EC 3.1.1.5
   H2O + 1-octadec-11-enoyl-sn-glycerol 3-phosphate <-> H+ + Glycerol-3-phosphate + octadecenoate  (cytosol)
   Genes: (peg.4697) or (peg.4919)

189. glycerol-3-phosphate acyltransferase (C18:1) (rxn08552), EC 2.3.1.15
   Glycerol-3-phosphate + Octadecenoyl-ACP -> ACP + 1-octadec-11-enoyl-sn-glycerol 3-phosphate  (cytosol)
   Genes: (peg.129) or (peg.2902 and peg.3209)

190. 1-octadec-7-enoyl-sn-glycerol 3-phosphate O-acyltransferase (n-C18:1) (rxn08089), EC 2.3.1.51
   Octadecenoyl-ACP + 1-octadec-11-enoyl-sn-glycerol 3-phosphate -> ACP + 1,2-dioctadec-11-enoyl-sn-glycerol 3-phosphate  (cytosol)
   Genes: peg.2489

191. CDP-diacylglycerol synthetase (n-C18:1) (rxn08312), EC 2.7.7.41
   CTP + 1,2-dioctadec-11-enoyl-sn-glycerol 3-phosphate <-> PPi + CDP-1,2-dioctadec-11-enoylglycerol  (cytosol)
   Genes: peg.5172

192. Phosphatidylserine syntase (n-C18:1) (rxn09211), EC 2.7.8.8
   L-Serine + CDP-1,2-dioctadec-11-enoylglycerol -> CMP + H+ + phosphatidylserine dioctadec-11-enoyl  (cytosol)
   Genes: peg.4754

193. Phosphatidylserine decarboxylase (n-C18:1) (rxn09203), EC 4.1.1.65
   2 H+ + phosphatidylserine dioctadec-11-enoyl <-> CO2 + phosphatidylethanolamine dioctadec-11-enoyl  (cytosol)
   Genes: peg.2525

194. diacylglycerol kinase (n-C18:1) (rxn08300), EC 2.7.1.107
   ATP + 1,2-Diacyl-sn-glycerol dioctadec-11-enoyl <-> ADP + 1,2-dioctadec-11-enoyl-sn-glycerol 3-phosphate  (cytosol)
   Genes: peg.5209

195. Lysophospholipase L1 (2-acylglycerophosphoglycerol, n-C18:1) (periplasm) (rxn08816), EC 3.1.1.5
   H2O + 1-Acyl-sn-glycero-3-phosphoglycerol octadec-11-enoyl <-> H+ + Glycerophosphoglycerol + octadecenoate  (cytosol)
   Genes: (peg.4697) or (peg.4919)

196. Lysophospholipase L1 (2-acylglycerophosphoglycerol, n-C16:1) (periplasm) (rxn08814), EC 3.1.1.5
   H2O + 1-Acyl-sn-glycero-3-phosphoglycerol hexadec-9-enoyl <-> H+ + Glycerophosphoglycerol + hexadecenoate  (cytosol)
   Genes: (peg.4697) or (peg.4919)

197. Lysophospholipase L2 (2-acylglycerophosphoglycerol, n-C12:0) (rxn08845), EC 3.1.1.5
   H2O + 2-Acyl-sn-glycero-3-phosphoglycerol dodecanoyl <-> H+ + ddca + Glycerophosphoglycerol  (cytosol)
   Genes: (peg.4697) or (peg.4919)

198. Lysophospholipase L2 (2-acylglycerophosphoethanolamine, n-C12:0) (rxn08838), EC 3.1.1.5
   H2O + 2-Acyl-sn-glycero-3-phosphoethanolamine dodecanoyl <-> H+ + Glycerophosphoethanolamine + ddca  (cytosol)
   Genes: (peg.4697) or (peg.4919)

199. Lysophospholipase L2 (2-acylglycerophosphoethanolamine, n-C16:0) (rxn08841), EC 3.1.1.5
   H2O + 2-Acyl-sn-glycero-3-phosphoethanolamine (n-C16:0) <-> H+ + Palmitate + Glycerophosphoethanolamine  (cytosol)
   Genes: (peg.4697) or (peg.4919)

200. Lysophospholipase L2 (2-acylglycerophosphoglycerol, n-C16:0) (rxn08848), EC 3.1.1.5
   H2O + 2-Acyl-sn-glycero-3-phosphoglycerol hexadecanoyl <-> H+ + Palmitate + Glycerophosphoglycerol  (cytosol)
   Genes: (peg.4697) or (peg.4919)

201. Lysophospholipase L2 (2-acylglycerophosphoglycerol, n-C16:1) (rxn08849), EC 3.1.1.5
   H2O + 2-Acyl-sn-glycero-3-phosphoglycerol hexadec-9-enoyl <-> H+ + Glycerophosphoglycerol + hexadecenoate  (cytosol)
   Genes: (peg.4697) or (peg.4919)

202. Lysophospholipase L2 (2-acylglycerophosphoglycerol, n-C14:1) (rxn08847), EC 3.1.1.5
   H2O + 2-Acyl-sn-glycero-3-phosphoglycerol tetradec-7-enoyl <-> H+ + Glycerophosphoglycerol + tetradecenoate  (cytosol)
   Genes: (peg.4697) or (peg.4919)

203. Lysophospholipase L1 (2-acylglycerophosphoglycerol, n-C14:1) (periplasm) (rxn08812), EC 3.1.1.5
   H2O + 1-Acyl-sn-glycero-3-phosphoglycerol tetradec-7-enoyl <-> H+ + Glycerophosphoglycerol + tetradecenoate  (cytosol)
   Genes: (peg.4697) or (peg.4919)

204. Lysophospholipase L1 (2-acylglycerophosphoglycerol, n-C14:0) (periplasm) (rxn08811), EC 3.1.1.5
   H2O + 1-Acyl-sn-glycero-3-phosphoglycerol tetradecanoyl <-> H+ + Glycerophosphoglycerol + Myristic acid  (cytosol)
   Genes: (peg.4697) or (peg.4919)

205. Lysophospholipase L1 (2-acylglycerophosphoglycerol, n-C18:0) (periplasm) (rxn08815), EC 3.1.1.5
   H2O + 1-Acyl-sn-glycero-3-phosphoglycerol octadecanoyl <-> H+ + ocdca + Glycerophosphoglycerol  (cytosol)
   Genes: (peg.4697) or (peg.4919)

206. Lysophospholipase L2 (2-acylglycerophosphoethanolamine, n-C18:0) (rxn08843), EC 3.1.1.5
   H2O + 2-Acyl-sn-glycero-3-phosphoethanolamine (n-C18:0) <-> H+ + Glycerophosphoethanolamine + ocdca  (cytosol)
   Genes: (peg.4697) or (peg.4919)

207. Lysophospholipase L1 (2-acylglycerophosphoethanolamine, n-C14:0) (periplasm) (rxn08804), EC 3.1.1.5
   H2O + 1-Acyl-sn-glycero-3-phosphoethanolamine tetradecanoyl <-> H+ + Glycerophosphoethanolamine + Myristic acid  (cytosol)
   Genes: (peg.4697) or (peg.4919)

208. Lysophospholipase L2 (2-acylglycerophosphoethanolamine, n-C14:0) (rxn08839), EC 3.1.1.5
   H2O + 2-Acyl-sn-glycero-3-phosphoethanolamine tetradecanoyl <-> H+ + Glycerophosphoethanolamine + Myristic acid  (cytosol)
   Genes: (peg.4697) or (peg.4919)

209. Lysophospholipase L2 (2-acylglycerophosphoglycerol, n-C14:0) (rxn08846), EC 3.1.1.5
   H2O + 2-Acyl-sn-glycero-3-phosphoglycerol tetradecanoyl <-> H+ + Glycerophosphoglycerol + Myristic acid  (cytosol)
   Genes: (peg.4697) or (peg.4919)

210. Lysophospholipase L2 (2-acylglycerophosphoglycerol, n-C18:0) (rxn08850), EC 3.1.1.5
   H2O + 2-Acyl-sn-glycero-3-phosphoglycerol octadecanoyl <-> H+ + ocdca + Glycerophosphoglycerol  (cytosol)
   Genes: (peg.4697) or (peg.4919)

211. fatty-acid--CoA ligase (hexadecenoate), peroxisomal (rxn09450), EC 6.2.1.3
   ATP + CoA + H+ + hexadecenoate -> PPi + AMP + Hexadecenoyl-CoA  (cytosol)
   Genes: (peg.1070 and peg.5047 and peg.5048) or (peg.5077)

212. fatty-acid--CoA ligase (octadecenoate) (rxn09448), EC 6.2.1.3
   ATP + CoA + H+ + octadecenoate -> PPi + AMP + Octadecenoyl-CoA  (cytosol)
   Genes: (peg.1070 and peg.5047 and peg.5048) or (peg.5077)

213. 1-tetradecanoyl-sn-glycerol 3-phosphate O-acyltransferase (n-C14:0) (rxn08084), EC 2.3.1.51
   Myristoyl-ACP + 1-tetradecanoyl-sn-glycerol 3-phosphate -> ACP + 1,2-ditetradecanoyl-sn-glycerol 3-phosphate  (cytosol)
   Genes: peg.2489

214. 4-methyl-3-oxo-hexanoyl-ACP:NADP+ oxidoreductase (rxn05360), EC 1.1.1.0
   NADPH + H+ + 4-methyl-3-oxo-hexanoyl-ACP <-> NADP + 4-methyl-3-hydroxy-hexanoyl-ACP  (cytosol)
   Genes: (peg.2712) or (peg.951) or (peg.3211) or (peg.1296 and peg.3726) or (peg.1193)

215. 4-methyl-3-hydroxy-hexanoyl-ACP hydro-lyase (rxn05361), EC 4.2.1.0
   4-methyl-3-hydroxy-hexanoyl-ACP <-> H2O + 4-methyl-trans-hex-2-enoyl-ACP  (cytosol)
   Genes: (peg.5179) or (peg.5079)

216. 4-methyl-trans-hex-2-enoyl-ACP:NAD+ oxidoreductase (A-specific) (rxn05433), EC 1.3.1.0
   NADH + H+ + 4-methyl-trans-hex-2-enoyl-ACP -> NAD + 4-methyl-hexanoyl-ACP  (cytosol)
   Genes: peg.3791

217. 4-methyl-hexanoyl-ACP:malonyl-[acyl-carrier-protein] C-acyltransferase (decarboxylating) (rxn05363), EC 2.3.1.0
   H+ + Malonyl-acyl-carrierprotein- + 4-methyl-hexanoyl-ACP -> CO2 + ACP + 6-methyl-3-oxo-octanoyl-ACP  (cytosol)
   Genes: (peg.1313 and peg.3213) or (peg.1313 and peg.5080)

218. 6-methyl-3-oxo-octanoyl-ACP:NADP+ oxidoreductase (rxn05364), EC 1.1.1.0
   NADPH + H+ + 6-methyl-3-oxo-octanoyl-ACP <-> NADP + 6-methyl-3-hydroxy-octanoyl-ACP  (cytosol)
   Genes: (peg.2712) or (peg.951) or (peg.3211) or (peg.1296 and peg.3726) or (peg.1193)

219. 6-methyl-3-hydroxy-octanoyl-ACP hydro-lyase (rxn05365), EC 4.2.1.0
   6-methyl-3-hydroxy-octanoyl-ACP <-> H2O + 6-methyl-trans-oct-2-enoyl-ACP  (cytosol)
   Genes: (peg.5179) or (peg.5079)

220. 6-methyl-trans-oct-2-enoyl-ACP:NAD+ oxidoreductase (A-specific) (rxn05434), EC 1.3.1.0
   NADH + H+ + 6-methyl-trans-oct-2-enoyl-ACP -> NAD + 6-methyl-octanoyl-ACP  (cytosol)
   Genes: peg.3791

221. 6-methyl-octanoyl-ACP:malonyl-[acyl-carrier-protein] C-acyltransferase (decarboxylating) (rxn05367), EC 2.3.1.0
   H+ + Malonyl-acyl-carrierprotein- + 6-methyl-octanoyl-ACP -> CO2 + ACP + 8-methyl-3-oxo-decanoyl-ACP  (cytosol)
   Genes: (peg.1313 and peg.3213) or (peg.1313 and peg.5080)

222. 8-methyl-3-oxo-decanoyl-ACP:NADP+ oxidoreductase (rxn05368), EC 1.1.1.0
   NADPH + H+ + 8-methyl-3-oxo-decanoyl-ACP <-> NADP + 8-methyl-3-hydroxy-decanoyl-ACP  (cytosol)
   Genes: (peg.2712) or (peg.951) or (peg.3211) or (peg.1296 and peg.3726) or (peg.1193)

223. 8-methyl-3-hydroxy-decanoyl-ACP hydro-lyase (rxn05369), EC 4.2.1.0
   8-methyl-3-hydroxy-decanoyl-ACP <-> H2O + 8-methyl-trans-dec-2-enoyl-ACP  (cytosol)
   Genes: (peg.5179) or (peg.5079)

224. 8-methyl-trans-dec-2-enoyl-ACP:NAD+ oxidoreductase (A-specific) (rxn05435), EC 1.3.1.0
   NADH + H+ + 8-methyl-trans-dec-2-enoyl-ACP -> NAD + 8-methyl-decanoyl-ACP  (cytosol)
   Genes: peg.3791

225. 8-methyl-decanoyl-ACP:malonyl-[acyl-carrier-protein] C-acyltransferase (decarboxylating) (rxn05371), EC 2.3.1.0
   H+ + Malonyl-acyl-carrierprotein- + 8-methyl-decanoyl-ACP -> CO2 + ACP + 10-methyl-3-oxo-dodecanoyl-ACP  (cytosol)
   Genes: (peg.1313 and peg.3213) or (peg.1313 and peg.5080)

226. 10-methyl-3-oxo-dodecanoyl-ACP:NADP+ oxidoreductase (rxn05372), EC 1.1.1.0
   NADPH + H+ + 10-methyl-3-oxo-dodecanoyl-ACP <-> NADP + 10-methyl-3-hydroxy-dodecanoyl-ACP  (cytosol)
   Genes: (peg.2712) or (peg.951) or (peg.3211) or (peg.1296 and peg.3726) or (peg.1193)

227. 10-methyl-3-hydroxy-dodecanoyl-ACP hydro-lyase (rxn05373), EC 4.2.1.0
   10-methyl-3-hydroxy-dodecanoyl-ACP <-> H2O + 10-methyl-trans-dodec-2-enoyl-ACP  (cytosol)
   Genes: (peg.5179) or (peg.5079)

228. 10-methyl-trans-dodec-2-enoyl-ACP:NAD+ oxidoreductase (A-specific) (rxn05436), EC 1.3.1.0
   NADH + H+ + 10-methyl-trans-dodec-2-enoyl-ACP -> NAD + 10-methyl-dodecanoyl-ACP  (cytosol)
   Genes: peg.3791

229. 10-methyl-dodecanoyl-ACP:malonyl-[acyl-carrier-protein] C-acyltransferase (decarboxylating) (rxn05375), EC 2.3.1.0
   H+ + Malonyl-acyl-carrierprotein- + 10-methyl-dodecanoyl-ACP -> CO2 + ACP + 12-methyl-3-oxo-tetra-decanoyl-ACP  (cytosol)
   Genes: (peg.1313 and peg.3213) or (peg.1313 and peg.5080)

230. 12-methyl-3-oxo-tetra-decanoyl-ACP:NADP+ oxidoreductase (rxn05376), EC 1.1.1.0
   NADPH + H+ + 12-methyl-3-oxo-tetra-decanoyl-ACP <-> NADP + 12-methyl-3-hydroxy-tetra-decanoyl-ACP  (cytosol)
   Genes: (peg.2712) or (peg.951) or (peg.3211) or (peg.1296 and peg.3726) or (peg.1193)

231. 12-methyl-3-hydroxy-tetra-decanoyl-ACP hydro-lyase (rxn05377), EC 4.2.1.0
   12-methyl-3-hydroxy-tetra-decanoyl-ACP <-> H2O + 12-methyl-trans-tetra-dec-2-enoyl-ACP  (cytosol)
   Genes: (peg.5179) or (peg.5079)

232. 12-methyl-trans-tetra-dec-2-enoyl-ACP:NAD+ oxidoreductase (A-specific) (rxn05437), EC 1.3.1.0
   NADH + H+ + 12-methyl-trans-tetra-dec-2-enoyl-ACP -> NAD + 12-methyl-tetra-decanoyl-ACP  (cytosol)
   Genes: peg.3791

233. 12-methyl-tetra-decanoyl-ACP:malonyl-[acyl-carrier-protein] C-acyltransferase (decarboxylating) (rxn05379), EC 2.3.1.0
   H+ + Malonyl-acyl-carrierprotein- + 12-methyl-tetra-decanoyl-ACP -> CO2 + ACP + 14-methyl-3-oxo-hexa-decanoyl-ACP  (cytosol)
   Genes: (peg.1313 and peg.3213) or (peg.1313 and peg.5080)

234. 14-methyl-3-oxo-hexa-decanoyl-ACP:NADP+ oxidoreductase (rxn05380), EC 1.1.1.0
   NADPH + H+ + 14-methyl-3-oxo-hexa-decanoyl-ACP <-> NADP + 14-methyl-3-hydroxy-hexa-decanoyl-ACP  (cytosol)
   Genes: (peg.2712) or (peg.951) or (peg.3211) or (peg.1296 and peg.3726) or (peg.1193)

235. 14-methyl-3-hydroxy-hexa-decanoyl-ACP hydro-lyase (rxn05381), EC 4.2.1.0
   14-methyl-3-hydroxy-hexa-decanoyl-ACP <-> H2O + 14-methyl-trans-hexa-dec-2-enoyl-ACP  (cytosol)
   Genes: (peg.5179) or (peg.5079)

236. 14-methyl-trans-hexa-dec-2-enoyl-ACP:NAD+ oxidoreductase (A-specific) (rxn05438), EC 1.3.1.0
   NADH + H+ + 14-methyl-trans-hexa-dec-2-enoyl-ACP -> NAD + 14-methyl-hexa-decanoyl-ACP  (cytosol)
   Genes: peg.3791

237. 5-methyl-3-oxo-hexanoyl-ACP:NADP+ oxidoreductase (rxn05385), EC 1.1.1.0
   NADPH + H+ + 5-methyl-3-oxo-hexanoyl-ACP <-> NADP + 5-methyl-3-hydroxy-hexanoyl-ACP  (cytosol)
   Genes: (peg.2712) or (peg.951) or (peg.3211) or (peg.1296 and peg.3726) or (peg.1193)

238. 5-methyl-3-hydroxy-hexanoyl-ACP hydro-lyase (rxn05386), EC 4.2.1.0
   5-methyl-3-hydroxy-hexanoyl-ACP <-> H2O + 5-methyl-trans-hex-2-enoyl-ACP  (cytosol)
   Genes: (peg.5179) or (peg.5079)

239. 5-methyl-trans-hex-2-enoyl-ACP:NAD+ oxidoreductase (A-specific) (rxn05439), EC 1.3.1.0
   NADH + H+ + 5-methyl-trans-hex-2-enoyl-ACP -> NAD + 5-methyl-hexanoyl-ACP  (cytosol)
   Genes: peg.3791

240. 5-methyl-hexanoyl-ACP:malonyl-[acyl-carrier-protein] C-acyltransferase (decarboxylating) (rxn05388), EC 2.3.1.0
   H+ + Malonyl-acyl-carrierprotein- + 5-methyl-hexanoyl-ACP -> CO2 + ACP + 7-methyl-3-oxo-octanoyl-ACP  (cytosol)
   Genes: (peg.1313 and peg.3213) or (peg.1313 and peg.5080)

241. 7-methyl-3-oxo-octanoyl-ACP:NADP+ oxidoreductase (rxn05389), EC 1.1.1.0
   NADPH + H+ + 7-methyl-3-oxo-octanoyl-ACP <-> NADP + 7-methyl-3-hydroxy-octanoyl-ACP  (cytosol)
   Genes: (peg.2712) or (peg.951) or (peg.3211) or (peg.1296 and peg.3726) or (peg.1193)

242. 7-methyl-3-hydroxy-octanoyl-ACP hydro-lyase (rxn05390), EC 4.2.1.0
   7-methyl-3-hydroxy-octanoyl-ACP <-> H2O + 7-methyl-trans-oct-2-enoyl-ACP  (cytosol)
   Genes: (peg.5179) or (peg.5079)